Hydrogen sulfide biosynthesis in Ectocarpus siliculosus

Class: Sulfur metabolism. Proteins placed by automatic annotation (unreviewed entries).

Sub-pathway: sulfite from sulfate
Step 2 of 3: adenylyl-sulfate kinase (EC 2.7.1.25). Genes: Esi_0359_0011 (D7FZA4)
  adenosine 5'-phosphosulfate + ATP = 3'-phosphoadenylyl sulfate + ADP + H(+) [RHEA:24152]
